# Phenylalanine, tyrosine and tryptophan biosynthesis - Pseudomonas thivervalensis
KEGG pathway pthv00400
Organism: Pseudomonas thivervalensis (Prokaryotes > Bacteria > other Gammaproteobacteria > Pseudomonas)
The steps and any description are KEGG's general ones. This genome's genes are matched to them by orthology.
Only part of this genome's gene assignments is listed here.
Class: Metabolism > Amino acid metabolism

Phenylalanine biosynthesis, chorismate => phenylpyruvate => phenylalanine (module M00024, complete in this genome):
1. Chorismate <=> Prephenate (R01715, EC 5.4.99.5). Catalysed by chorismate mutase: CE140_04380; chorismate mutase / prephenate dehydratase: pheA (CE140_11615).
2. Prephenate => Phenylpyruvate. Prephenate <=> Phenylpyruvate + H2O + CO2 (R01373, EC 4.2.1.51). Catalysed by chorismate mutase / prephenate dehydratase: pheA.
3. Phenylpyruvate <=> L-Phenylalanine. Reaction R00694.

Further reactions:
Phosphoenolpyruvate + D-Erythrose 4-phosphate => 2-Dehydro-3-deoxy-D-arabino-heptonate 7-phosphate. Phosphoenolpyruvate + D-Erythrose 4-phosphate + H2O <=> 2-Dehydro-3-deoxy-D-arabino-heptonate 7-phosphate + Orthophosphate (R01826, EC 2.5.1.54). Catalysed by 3-deoxy-7-phosphoheptulonate synthase: CE140_08750, CE140_11240, CE140_11320.
3-Dehydroquinate <=> 3-Dehydroshikimate. 3-Dehydroquinate <=> 3-Dehydroshikimate + H2O (R03084, EC 4.2.1.10). Catalysed by 3-dehydroquinate dehydratase II: aroQ (CE140_16350), aroQ (CE140_24150).
1-(2-Carboxyphenylamino)-1-deoxy-D-ribulose 5-phosphate <=> Indoleglycerol phosphate. 1-(2-Carboxyphenylamino)-1-deoxy-D-ribulose 5-phosphate <=> Indoleglycerol phosphate + CO2 + H2O (R03508, EC 4.1.1.48). Catalysed by indole-3-glycerol phosphate synthase: trpC (CE140_25620).
L-Arogenate => L-Phenylalanine. L-Arogenate <=> L-Phenylalanine + H2O + CO2 (R00691, EC 4.2.1.51). Catalysed by chorismate mutase / prephenate dehydratase: pheA.

Modules complete in this genome:
Shikimate pathway, phosphoenolpyruvate + erythrose-4P => chorismate (M00022)
Tryptophan biosynthesis, chorismate => tryptophan (M00023)
Phenylalanine biosynthesis, chorismate => phenylpyruvate => phenylalanine (M00024)
